# Citrate cycle (TCA cycle) - Providencia vermicola
KEGG pathway pvc00020
Organism: Providencia vermicola (Prokaryotes > Bacteria > Enterobacteria > Providencia)
Genes are placed on KEGG's reference pathway by orthology. The organism may not use every step.
Class: Metabolism > Carbohydrate metabolism

The citrate cycle (TCA cycle, Krebs cycle) is an important aerobic pathway for the final steps of the oxidation of carbohydrates and fatty acids. The cycle starts with acetyl-CoA, the activated form of acetate, derived from glycolysis and pyruvate oxidation for carbohydrates and from beta oxidation of fatty acids. The two-carbon acetyl group in acetyl-CoA is transferred to the four-carbon compound of oxaloacetate to form the six-carbon compound of citrate. In a series of reactions two carbons in citrate are oxidized to CO2 and the reaction pathway supplies NADH for use in the oxidative phosphorylation and other metabolic processes. The pathway also supplies important precursor metabolites including 2-oxoglutarate. At the end of the cycle the remaining four-carbon part is transformed back to oxaloacetate. According to the genome sequence data, many organisms seem to lack genes for the full cycle, but contain genes for specific segments.

## Citrate cycle (TCA cycle, Krebs cycle) (module M00009, complete in this genome)
1. Acetyl-CoA + Oxaloacetate <=> Citrate. Citrate + CoA <=> Acetyl-CoA + H2O + Oxaloacetate (R00351, EC 2.3.3.1, 2.3.3.5). Catalysed by citrate synthase: G3341_15005; 2-methylcitrate synthase: prpC (G3341_06755).
2. Citrate <=> Isocitrate. Citrate <=> cis-Aconitate + H2O (R01325, EC 4.2.1.3). Catalysed by aconitate hydratase 2 / 2-methylisocitrate dehydratase: acnB (G3341_06110); aconitate hydratase A / 2-methylisocitrate dehydratase: acnA (G3341_10025). Then: Isocitrate <=> cis-Aconitate + H2O (R01900, EC 4.2.1.3). Catalysed by aconitate hydratase 2 / 2-methylisocitrate dehydratase: acnB; aconitate hydratase A / 2-methylisocitrate dehydratase: acnA. Alternatively: Citrate <=> Isocitrate (R01324, EC 4.2.1.3). Catalysed by aconitate hydratase 2 / 2-methylisocitrate dehydratase: acnB; aconitate hydratase A / 2-methylisocitrate dehydratase: acnA.
3. Isocitrate => 2-Oxoglutarate. Isocitrate + NADP+ <=> Oxalosuccinate + NADPH + H+ (R01899, EC 1.1.1.42). Catalysed by isocitrate dehydrogenase: icd (G3341_09090). Then: Oxalosuccinate <=> 2-Oxoglutarate + CO2 (R00268, EC 1.1.1.42). Catalysed by isocitrate dehydrogenase: icd. Alternatively: Isocitrate + NADP+ <=> 2-Oxoglutarate + CO2 + NADPH + H+ (R00267, EC 1.1.1.42). Catalysed by isocitrate dehydrogenase: icd.
4. 2-Oxoglutarate + Enzyme N6-(lipoyl)lysine => [Dihydrolipoyllysine-residue succinyltransferase] S-succinyldihydrolipoyllysine. 2-Oxoglutarate + Thiamin diphosphate <=> 3-Carboxy-1-hydroxypropyl-ThPP + CO2 (R00621, EC 1.2.4.2). Catalysed by 2-oxoglutarate dehydrogenase E1 component: sucA (G3341_14980). Then: 3-Carboxy-1-hydroxypropyl-ThPP + Enzyme N6-(lipoyl)lysine <=> [Dihydrolipoyllysine-residue succinyltransferase] S-succinyldihydrolipoyllysine + Thiamin diphosphate (R03316, EC 1.2.4.2). Catalysed by 2-oxoglutarate dehydrogenase E1 component: sucA. Alternatively: 2-Oxoglutarate + Enzyme N6-(lipoyl)lysine <=> [Dihydrolipoyllysine-residue succinyltransferase] S-succinyldihydrolipoyllysine + CO2 (R01700, EC 1.2.4.2). Catalysed by 2-oxoglutarate dehydrogenase E1 component: sucA.
5. [Dihydrolipoyllysine-residue succinyltransferase] S-succinyldihydrolipoyllysine <=> Succinyl-CoA + Enzyme N6-(dihydrolipoyl)lysine. Succinyl-CoA + Enzyme N6-(dihydrolipoyl)lysine <=> CoA + [Dihydrolipoyllysine-residue succinyltransferase] S-succinyldihydrolipoyllysine (R02570, EC 2.3.1.61). Catalysed by 2-oxoglutarate dehydrogenase E2 component (dihydrolipoamide succinyltransferase): odhB (G3341_14975).
6. Enzyme N6-(dihydrolipoyl)lysine <=> Enzyme N6-(lipoyl)lysine. Enzyme N6-(dihydrolipoyl)lysine + NAD+ <=> Enzyme N6-(lipoyl)lysine + NADH + H+ (R07618, EC 1.8.1.4). Catalysed by dihydrolipoyl dehydrogenase: lpdA (G3341_06100).
7. Succinyl-CoA <=> Succinate. ATP + Succinate + CoA <=> ADP + Orthophosphate + Succinyl-CoA (R00405, EC 6.2.1.5). Catalysed by succinyl-CoA synthetase alpha subunit: sucD (G3341_14965); succinyl-CoA synthetase beta subunit: sucC (G3341_14970).
8. Succinate <=> Fumarate. Quinone + Succinate <=> Hydroquinone + Fumarate (R02164, EC 1.3.5.1). Catalysed by succinate dehydrogenase flavoprotein subunit: sdhA (G3341_14990); succinate dehydrogenase iron-sulfur subunit: G3341_14985; succinate dehydrogenase cytochrome b subunit: sdhC (G3341_15000); succinate dehydrogenase membrane anchor subunit: sdhD (G3341_14995); succinate dehydrogenase flavoprotein subunit: frdA (G3341_16935); succinate dehydrogenase iron-sulfur subunit: G3341_16940; succinate dehydrogenase subunit C: frdC (G3341_16945); succinate dehydrogenase subunit D: frdD (G3341_16950).
9. Fumarate <=> (S)-Malate. (S)-Malate <=> Fumarate + H2O (R01082, EC 4.2.1.2). Catalysed by fumarate hydratase, class I: G3341_17215; fumarate hydratase, class II: fumC (G3341_10145).
10. (S)-Malate => Oxaloacetate. (S)-Malate + NAD+ <=> Oxaloacetate + NADH + H+ (R00342, EC 1.1.1.37). Catalysed by malate dehydrogenase: mdh (G3341_17825). Alternatively: (S)-Malate + Quinone <=> Oxaloacetate + Hydroquinone (R00361, EC 1.1.5.4). Catalysed by malate dehydrogenase (quinone): mqo (G3341_17910).

## Pyruvate oxidation, pyruvate => acetyl-CoA (module M00307, complete in this genome)
1. Pyruvate + Thiamin diphosphate => 2-(alpha-Hydroxyethyl)thiamine diphosphate. Pyruvate + Thiamin diphosphate <=> 2-(alpha-Hydroxyethyl)thiamine diphosphate + CO2 (R00014, EC 1.2.4.1). Catalysed by pyruvate dehydrogenase E1 component: aceE (G3341_06090).
2. 2-(alpha-Hydroxyethyl)thiamine diphosphate + Enzyme N6-(lipoyl)lysine <=> [Dihydrolipoyllysine-residue acetyltransferase] S-acetyldihydrolipoyllysine + Thiamin diphosphate (R03270, EC 1.2.4.1). Catalysed by pyruvate dehydrogenase E1 component: aceE.
3. [Dihydrolipoyllysine-residue acetyltransferase] S-acetyldihydrolipoyllysine <=> Acetyl-CoA + Enzyme N6-(dihydrolipoyl)lysine. Acetyl-CoA + Enzyme N6-(dihydrolipoyl)lysine <=> CoA + [Dihydrolipoyllysine-residue acetyltransferase] S-acetyldihydrolipoyllysine (R02569, EC 2.3.1.12). Catalysed by pyruvate dehydrogenase E2 component (dihydrolipoyllysine-residue acetyltransferase): aceF (G3341_06095).
* Alternative to steps 1-3: Pyruvate => Acetyl-CoA. Pyruvate + CoA + NAD+ <=> Acetyl-CoA + CO2 + NADH + H+ (R00209, EC 1.2.1.104). Catalysed by pyruvate dehydrogenase E1 component: aceE; dihydrolipoyl dehydrogenase: lpdA; pyruvate dehydrogenase E2 component (dihydrolipoyllysine-residue acetyltransferase): aceF.
4. Enzyme N6-(dihydrolipoyl)lysine <=> Enzyme N6-(lipoyl)lysine. Reaction R07618 (lpdA), as in step 6 of module M00009.

## Further reactions
* Oxaloacetate => Phosphoenolpyruvate. ATP + Oxaloacetate <=> ADP + Phosphoenolpyruvate + CO2 (R00341, EC 4.1.1.49). Catalysed by phosphoenolpyruvate carboxykinase (ATP): pckA (G3341_00440).

## Modules complete in this genome
* Citrate cycle, first carbon oxidation, oxaloacetate => 2-oxoglutarate (M00010)
* Citrate cycle, second carbon oxidation, 2-oxoglutarate => oxaloacetate (M00011)
* Gluconeogenesis, oxaloacetate => fructose-6P (M00003)
* Citrate cycle (TCA cycle, Krebs cycle) (M00009)
* Pyruvate oxidation, pyruvate => acetyl-CoA (M00307)
* Methylcitrate cycle (M00982)
